A KEGG organism pathway
Organism: Buceros rhinoceros silvestris (rhinoceros hornbill) (Eukaryotes > Animals > Birds > other Telluraves)
Genes are placed on KEGG's reference pathway by orthology. The organism may not use every step.

## Reaction sequence 1 (genes listed for only part of it)
(1) UDP-glucose <=> UDP-glucuronate. UDP-glucose + H2O + 2 NAD+ <=> UDP-glucuronate + 2 NADH + 2 H+ (R00286, EC 1.1.1.22). Catalysed by UDPglucose 6-dehydrogenase: UGDH (104501144).
(2) UDP-glucuronate <=> beta-D-Glucuronoside. UDP-glucuronate + ROH <=> UDP + beta-D-Glucuronoside (R01383, EC 2.4.1.17). Catalysed by glucuronosyltransferase: 104489639, UGT1A1 (104496302), 104499975, 104499979, 104499981.
(3) beta-D-Glucuronoside => D-Glucuronate. Reaction R01478. No gene is listed for this step.
(4) D-Glucuronate <=> L-Gulonate. L-Gulonate + NADP+ <=> D-Glucuronate + NADPH + H+ (R01481, EC 1.1.1.2). Catalysed by alcohol dehydrogenase (NADP+): AKR1A1 (104489362).
(5) L-Gulonate <=> 3-Dehydro-L-gulonate. L-Gulonate + NAD+ <=> 3-Dehydro-L-gulonate + NADH + H+ (R02640, EC 1.1.1.45). Catalysed by L-gulonate 3-dehydrogenase: CRYL1 (104495516).
(6) 3-Dehydro-L-gulonate <=> L-Xylulose. Reaction R01905. No gene is listed for this step.
(7) L-Xylulose <=> Xylitol. Xylitol + NADP+ <=> L-Xylulose + NADPH + H+ (R01904, EC 1.1.1.10). Catalysed by L-xylulose reductase: DCXR (104493343).
(8) Xylitol <=> D-Xylulose. Xylitol + NAD+ <=> D-Xylulose + NADH + H+ (R01896, EC 1.1.1.14). Catalysed by L-iditol 2-dehydrogenase: SORD (104490397).
(9) D-Xylulose <=> D-Xylulose 5-phosphate. ATP + D-Xylulose <=> ADP + D-Xylulose 5-phosphate (R01639, EC 2.7.1.17). Catalysed by xylulokinase: XYLB (104493888).

## Further reactions
- D-Glucose 1-phosphate => UDP-glucose. UTP + D-Glucose 1-phosphate <=> Diphosphate + UDP-glucose (R00289, EC 2.7.7.9). Catalysed by UTP--glucose-1-phosphate uridylyltransferase: UGP2 (104499740).
- Xylitol <=> D-Xylose. Xylitol + NADP+ <=> D-Xylose + NADPH + H+ (R01431, EC 1.1.1.21). Catalysed by aldehyde reductase: 104488149, 104490018, 104492657, 104498756, 104500011.
- D-Ribulose 5-phosphate <=> D-Xylulose 5-phosphate (R01529, EC 5.1.3.1). Catalysed by ribulose-phosphate 3-epimerase: 104502055.
- D-Ribulose <=> D-Ribulose 5-phosphate. ATP + D-Ribulose <=> ADP + D-Ribulose 5-phosphate (R01526, EC 2.7.1.47). Catalysed by D-ribulokinase: FGGY (104490442).
- L-Arabitol <=> L-Arabinose. L-Arabitol + NAD+ <=> L-Arabinose + NADH + H+ (R01758, EC 1.1.1.21). Catalysed by aldehyde reductase: 104488149, 104490018, 104492657, 104498756, 104500011.
- L-Arabitol <=> L-Arabinose. L-Arabitol + NADP+ <=> L-Arabinose + NADPH + H+ (R01759, EC 1.1.1.21). Catalysed by aldehyde reductase: 104488149, 104490018, 104492657, 104498756, 104500011.
- D-Ribitol 5-phosphate <=> CDP-ribitol. CTP + D-Ribitol 5-phosphate <=> Diphosphate + CDP-ribitol (R02921, EC 2.7.7.40). Catalysed by D-ribitol-5-phosphate cytidylyltransferase: CRPPA (104493896).

This pathway is Pentose and glucuronate interconversions - Buceros rhinoceros silvestris (rhinoceros hornbill).
KEGG pathway brhi00040
Class: Metabolism > Carbohydrate metabolism
